Cofactor and Prosthetic Group Biosynthesis in Thermodesulfobacterium hveragerdense DSM 12571
Subsystem of EMBL GEMs Thermodesulfobacterium hveragerdense DSM 12571, a genome-scale metabolic model of Thermodesulfobacterium hveragerdense DSM 12571. It holds 96 reactions and 70 genes.
The model file names no subsystems; reactions are grouped by the subsystem or pathway that their identifiers have in BiGG, VMH, KEGG or MetaCyc, so a group may be only a fragment of its pathway.

1. 5'-deoxyadenosine nuclosidase (5DOAN)
   5'-Deoxyadenosine + H2O => 5'-deoxyribose + Adenine  (cytosol)

2. 4-amino-4-deoxychorismate synthase (ADCS), EC 2.6.1.85
   Chorismate + L-Glutamine => 4-amino-4-deoxychorismate + L-Glutamate  (cytosol)
   Genes: WP_083960857.1

3. 4-aminobenzoate synthase (ADCL), EC 4.1.3.38
   4-amino-4-deoxychorismate => 4-Aminobenzoate + H+ + Pyruvate  (cytosol)
   Genes: WP_051173159.1 or WP_083960857.1

4. 1-deoxy-D-xylulose 5-phosphate synthase (DXPS), EC 2.2.1.7
   Glyceraldehyde 3-phosphate + H+ + Pyruvate => CO2 + 1-deoxy-D-xylulose 5-phosphate  (cytosol)
   Genes: WP_038041162.1

5. 1-deoxy-D-xylulose reductoisomerase (DXPRIi), EC 1.1.1.267
   1-deoxy-D-xylulose 5-phosphate + H+ + NADPH => 2-C-methyl-D-erythritol 4-phosphate + NADP+  (cytosol)
   Genes: WP_028840824.1

6. 2-C-methyl-D-erythritol 4-phosphate cytidylyltransferase (MEPCT), EC 2.7.7.60
   2-C-methyl-D-erythritol 4-phosphate + CTP + H+ => 4-(cytidine 5'-diphospho)-2-C-methyl-D-erythritol + Diphosphate  (cytosol)
   Genes: WP_083960785.1

7. 4-(cytidine 5'-diphospho)-2-C-methyl-D-erythritol kinase (CDPMEK), EC 2.7.1.148
   4-(cytidine 5'-diphospho)-2-C-methyl-D-erythritol + ATP => 2-phospho-4-(cytidine 5'-diphospho)-2-C-methyl-D-erythritol + ADP + H+  (cytosol)
   Genes: WP_051172915.1

8. 2-C-methyl-D-erythritol 2,4-cyclodiphosphate synthase (MECDPS), EC 4.6.1.12
   2-phospho-4-(cytidine 5'-diphospho)-2-C-methyl-D-erythritol => 2-C-methyl-D-erythritol 2,4-cyclodiphosphate + CMP  (cytosol)
   Genes: WP_051173217.1

9. 2C-methyl-D-erythritol 2,4 cyclodiphosphate dehydratase (MECDPDH2)
   2-C-methyl-D-erythritol 2,4-cyclodiphosphate + NADH => 1-hydroxy-2-methyl-2-(E)-butenyl 4-diphosphate + H2O + NAD+  (cytosol)
   Genes: WP_028841601.1

10. 1-hydroxy-2-methyl-2-(E)-butenyl 4-diphosphate reductase (dmpp) (DMPPS), EC 1.17.1.2
   H+ + 1-hydroxy-2-methyl-2-(E)-butenyl 4-diphosphate + NADH => Dimethylallyl diphosphate + H2O + NAD+  (cytosol)
   Genes: WP_028841713.1 or WP_083960799.1

11. Dimethylallyltranstransferase (DMATT), EC 2.5.1.1
   Dimethylallyl diphosphate + Isopentenyl diphosphate => Geranyl diphosphate + Diphosphate  (cytosol)
   Genes: WP_028840539.1 or WP_028841680.1

12. Geranyltranstransferase (GRTT), EC 2.5.1.10
   Geranyl diphosphate + Isopentenyl diphosphate => Farnesyl diphosphate + Diphosphate  (cytosol)
   Genes: WP_028840539.1 or WP_028841680.1

13. Octaprenyl pyrophosphate synthase (OCTDPS), EC 2.5.1.90
   Farnesyl diphosphate + 5 Isopentenyl diphosphate => All-trans-Octaprenyl diphosphate + 5 Diphosphate  (cytosol)
   Genes: WP_028841680.1

14. 1,4-dihydroxy-2-naphthoate octaprenyltransferase (DHNAOT4), EC 2.5.1.74
   1,4-Dihydroxy-2-naphthoate + H+ + All-trans-Octaprenyl diphosphate => 2-Demethylmenaquinol 8 + CO2 + Diphosphate  (cytosol)
   Genes: WP_028840784.1 and WP_028840810.1

15. Undecaprenyl diphosphate synthase (UDCPDPS), EC 2.5.1, 2.5.1.31, 2.5.1.
   Farnesyl diphosphate + 8 Isopentenyl diphosphate => 8 Diphosphate + Undecaprenyl diphosphate  (cytosol)
   Genes: WP_028840527.1

16. Isopentenyl-diphosphate D-isomerase (IPDDI), EC 5.3.3.2
   Isopentenyl diphosphate <=> Dimethylallyl diphosphate  (cytosol)
   Genes: WP_051172997.1

17. 1-hydroxy-2-methyl-2-(E)-butenyl 4-diphosphate reductase (ipdp) (IPDPS), EC 1.17.1.2
   H+ + 1-hydroxy-2-methyl-2-(E)-butenyl 4-diphosphate + NADH => H2O + Isopentenyl diphosphate + NAD+  (cytosol)
   Genes: WP_028841713.1 or WP_083960799.1

18. Pyridoxine 5'-phosphate synthase (PDX5PS)
   1-deoxy-D-xylulose 5-phosphate + NAD+ + O-Phospho-4-hydroxy-L-threonine => CO2 + H+ + 2 H2O + NADH + Pyridoxine 5'-phosphate + Phosphate  (cytosol)
   Genes: WP_028840559.1 and WP_083960768.1

19. Pyridoxine 5'-phosphate oxidase (PDX5POi), EC 1.4.3.5
   O2 + Pyridoxine 5'-phosphate => Hydrogen peroxide + Pyridoxal 5'-phosphate  (cytosol)
   Genes: WP_028840932.1

20. Alanine transaminase (ALATA_L2)
   L-Alanine + Pyridoxal 5'-phosphate => Pyridoxamine 5'-phosphate + Pyruvate  (cytosol)

21. Pyridoxamine 5'-phosphate oxidase (PYAM5PO), EC 1.4.3.5
   H2O + O2 + Pyridoxamine 5'-phosphate => Hydrogen peroxide + Ammonium + Pyridoxal 5'-phosphate  (cytosol)
   Genes: WP_028840932.1

22. Thiazole phosphate synthesis (THZPSN)
   ATP + L-Cysteine + 1-deoxy-D-xylulose 5-phosphate + L-Tyrosine => 4-Methyl-5-(2-phosphoethyl)-thiazole + L-Alanine + AMP + CO2 + H+ + H2O + Diphosphate + 4-Hydroxy-benzyl alcohol  (cytosol)
   Genes: WP_038041551.1 or WP_051173098.1

23. Thiamine-phosphate diphosphorylase (TMPPP), EC 2.5.1.3
   2-Methyl-4-amino-5-hydroxymethylpyrimidine diphosphate + 4-Methyl-5-(2-phosphoethyl)-thiazole + H+ => Diphosphate + Thiamin monophosphate  (cytosol)
   Genes: WP_028841023.1 or WP_028841891.1

24. Thiamine-phosphate kinase (TMPK), EC 2.7.4.16
   ATP + Thiamin monophosphate => ADP + Thiamine diphosphate  (cytosol)
   Genes: WP_051173098.1

25. Acidphosphatase (THMDP), EC 3.1.3.2
   2 H2O + Thiamine diphosphate => H+ + 2 Phosphate + Thiamin  (cytosol)

26. Dihydrofolate synthase (DHFS), EC 6.3.2.17
   ATP + Dihydropteroate + L-Glutamate => ADP + 7,8-Dihydrofolate + H+ + Phosphate  (cytosol)
   Genes: WP_051172961.1

27. Dihydrofolate reductase (DHFR), EC 1.5.1.3
   7,8-Dihydrofolate + H+ + NADPH <=> NADP+ + 5,6,7,8-Tetrahydrofolate  (cytosol)

28. Glutamyl-tRNA synthetase (GLUTRS), EC 6.1.1.24
   ATP + L-Glutamate + TRNA (Glu) => AMP + L-Glutamyl-tRNA(Glu) + Diphosphate  (cytosol)
   Genes: WP_028841509.1

29. Glutamyl-tRNA reductase (GLUTRR), EC 1.2.1.70
   L-Glutamyl-tRNA(Glu) + H+ + NADPH => L-Glutamate 1-semialdehyde + NADP+ + TRNA (Glu)  (cytosol)
   Genes: WP_038041809.1

30. Glutamate-1-semialdehyde aminotransferase (G1SAT), EC 5.4.3.8
   L-Glutamate 1-semialdehyde <=> 5-Amino-4-oxopentanoate  (cytosol)
   Genes: WP_028840984.1

31. Porphobilinogen synthase (PPBNGS), EC 4.2.1.24
   2 5-Amino-4-oxopentanoate => H+ + 2 H2O + Porphobilinogen  (cytosol)
   Genes: WP_028840703.1

32. Hydroxymethylbilane synthase (HMBS), EC 4.3.1.8
   H2O + 4 Porphobilinogen => Hydroxymethylbilane + 4 Ammonium  (cytosol)
   Genes: WP_028841234.1

33. Uroporphyrinogen-III synthase (UPP3S), EC 4.2.1.75
   Hydroxymethylbilane => H2O + Uroporphyrinogen III  (cytosol)
   Genes: WP_028841233.1

34. Uroporphyrinogen methyltransferase (UPP3MT), EC 2.1.1.107
   2 S-Adenosyl-L-methionine + Uroporphyrinogen III => 2 S-Adenosyl-L-homocysteine + Dihydrosirohydrochlorin + H+  (cytosol)
   Genes: WP_028841233.1 or WP_051173002.1

35. Sirohydrochlorin dehydrogenase (NAD) (SHCHD2), EC 1.3.1.76
   Dihydrosirohydrochlorin + NAD+ => H+ + NADH + Sirohydrochlorin  (cytosol)
   Genes: WP_051173002.1

36. Sirohydrochlorin ferrochelatase (SHCHF), EC 4.99.1.4
   Fe2+ + Sirohydrochlorin => 3 H+ + Siroheme  (cytosol)
   Genes: WP_051173002.1

37. Uroporphyrinogen decarboxylase (uroporphyrinogen III) (UPPDC1), EC 4.1.1.37
   4 H+ + Uroporphyrinogen III => 4 CO2 + Coproporphyrinogen III  (cytosol)

38. Coproporphyrinogen oxidase (O2 required) (CPPPGO), EC 1.3.3.3
   Coproporphyrinogen III + 2 H+ + O2 => 2 CO2 + 2 H2O + Protoporphyrinogen IX  (cytosol)
   Genes: WP_028840926.1

39. Protoporphyrinogen oxidase (aerobic) (PPPGO), EC 1.3.3.4
   1.5 O2 + Protoporphyrinogen IX => 3 H2O + Protoporphyrin  (cytosol)
   Genes: WP_051173256.1

40. Ferrochelatase (FCLT), EC 4.99.1.1
   Fe2+ + Protoporphyrin => 2 H+ + Protoheme  (cytosol)

41. O-Phospho-4-hydroxy-L-threonine:2-oxoglutarate aminotransferase (OHPBAT), EC 2.6.1.52
   L-Glutamate + 2-Oxo-3-hydroxy-4-phosphobutanoate <=> 2-Oxoglutarate + O-Phospho-4-hydroxy-L-threonine  (cytosol)

42. 4-amino-2-methyl-5-phosphomethylpyrimidine synthetase (AMPMS2)
   5-amino-1-(5-phospho-D-ribosyl)imidazole + H2O + NAD+ => 4-Amino-2-methyl-5-phosphomethylpyrimidine + 2 Formate + 3 H+ + NADH  (cytosol)
   Genes: WP_028841520.1

43. Phosphomethylpyrimidine kinase (PMPK), EC 2.7.4.7
   4-Amino-2-methyl-5-phosphomethylpyrimidine + ATP => 2-Methyl-4-amino-5-hydroxymethylpyrimidine diphosphate + ADP  (cytosol)
   Genes: WP_028841023.1

44. Aspartate 1-decarboxylase (ASP1DC), EC 4.1.1.15
   L-Aspartate + H+ => Beta-Alanine + CO2  (cytosol)
   Genes: WP_028841280.1

45. Pantothenate synthase (PANTS), EC 6.3.2.1
   Beta-Alanine + ATP + (R)-Pantoate => AMP + H+ + (R)-Pantothenate + Diphosphate  (cytosol)
   Genes: WP_028841281.1

46. Pantothenate kinase (PNTK), EC 2.7.1.33
   ATP + (R)-Pantothenate => D-4'-Phosphopantothenate + ADP + H+  (cytosol)
   Genes: WP_028841670.1

47. Phosphopantothenate-cysteine ligase (PPNCL2), EC 6.3.2.5
   D-4'-Phosphopantothenate + CTP + L-Cysteine => N-((R)-4-Phosphopantothenoyl)-L-cysteine + CMP + H+ + Diphosphate  (cytosol)
   Genes: WP_028841487.1

48. Phosphopantothenoylcysteine decarboxylase (PPCDC), EC 4.1.1.36
   N-((R)-4-Phosphopantothenoyl)-L-cysteine + H+ => CO2 + Pantetheine 4'-phosphate  (cytosol)
   Genes: WP_028841487.1

49. Pantetheine-phosphate adenylyltransferase (PTPATi), EC 2.7.7.3
   ATP + H+ + Pantetheine 4'-phosphate => Dephospho-CoA + Diphosphate  (cytosol)
   Genes: WP_028841859.1

50. Dephospho-CoA kinase (DPCOAK), EC 2.7.1.24
   ATP + Dephospho-CoA => ADP + CoA + H+  (cytosol)
   Genes: WP_028841266.1

51. L-aspartate oxidase (ASPO3)
   L-Aspartate + Ubiquinone-8 => H+ + Iminoaspartate + Ubiquinol-8  (cytosol)
   Genes: WP_028840642.1

52. Quinolinate synthase (QULNS), EC 2.5.1.72
   Dihydroxyacetone phosphate + Iminoaspartate => 2 H2O + Phosphate + Quinolinate  (cytosol)
   Genes: WP_028840948.1

53. Nicotinate-nucleotide diphosphorylase (carboxylating) (NNDPR), EC 2.4.2.19
   2 H+ + 5-Phospho-alpha-D-ribose 1-diphosphate + Quinolinate => CO2 + Nicotinate D-ribonucleotide + Diphosphate  (cytosol)
   Genes: WP_028840562.1

54. L-aspartate oxidase (ASPO4)
   L-Aspartate + Menaquinone 8 => H+ + Iminoaspartate + Menaquinol 8  (cytosol)
   Genes: WP_028840642.1

55. L-aspartate oxidase (ASPO5), EC 1.5.99
   L-Aspartate + Fumarate => H+ + Iminoaspartate + Succinate  (cytosol)
   Genes: WP_028840642.1

56. L-aspartate oxidase (ASPO6), EC 1.4.3.16
   L-Aspartate + O2 => H+ + Hydrogen peroxide + Iminoaspartate  (cytosol)
   Genes: WP_028840642.1

57. Biotin synthase (ala-L producing) (BTS2)
   L-Cysteine + Dethiobiotin => L-Alanine + Biotin + 2 H+  (cytosol)

58. Biotin synthase (BTS3r), EC 2.8.1.6
   Dethiobiotin + 2 Sulfur <=> Biotin + Hydrogen sulfide  (cytosol)
   Genes: WP_083960797.1

59. Cyclic pyranopterin monophosphate synthase (CPMPS), EC 4.1.99.18
   GTP + H2O => Cyclic pyranopterin monophosphate + Diphosphate  (cytosol)
   Genes: WP_028840831.1 and WP_028840971.1

60. Molybdopterin synthase (MPTS)
   Cyclic pyranopterin monophosphate + Cu2+ + 2 MoaD Protein with thiocarboxylate => 5 H+ + 2 MoaD Protein with carboxylate + Molybdopterin  (cytosol)

61. Molybdopterin synthase sulfurylase (MPTSS)
   ATP + H+ + MoaD Protein with carboxylate => MoaD Protein with bound AMP + Diphosphate  (cytosol)
   Genes: WP_038041313.1

62. MoaD sulfuration (nadh, assumed) (MOADSUx)
   IscS with bound sulfur + MoaD Protein with bound AMP + NADH => AMP + IscS sulfur acceptor protein + MoaD Protein with thiocarboxylate + NAD+  (cytosol)
   Genes: WP_028840711.1 and WP_038041767.1

63. ISC Cysteine desulfuration (ICYSDS)
   L-Cysteine + IscS sulfur acceptor protein => L-Alanine + IscS with bound sulfur  (cytosol)
   Genes: WP_038041767.1

64. Molybdopterin adenylyltransferase (MPTAT), EC 2.7.7.75
   ATP + H+ + Molybdopterin => Adenylated molybdopterin + Diphosphate  (cytosol)
   Genes: WP_028841249.1

65. Bis-molybdenum cofactor synthase (BMOCOS)
   Molybdenum cofactor + Adenylated molybdopterin => AMP + Bis-molybdenum cofactor + Cu2+  (cytosol)
   Genes: WP_028841555.1

66. Bis-molybdopterin guanine dinucleotide synthase (single GDP) (BMOGDS1)
   Bis-molybdenum cofactor + GTP + H+ => Bis-molybdopterin mono-guanine dinucleotide + Diphosphate  (cytosol)

67. Bis-molybdopterin guanine dinucleotide synthase (BMOGDS2)
   Bis-molybdopterin mono-guanine dinucleotide + GTP + H+ => Bis-molybdopterin guanine dinucleotide + Diphosphate  (cytosol)

68. Molybdenum cofactor synthase (MOCOS)
   2 H+ + Molybdate + Adenylated molybdopterin => AMP + Cu2+ + H2O + Molybdenum cofactor  (cytosol)
   Genes: WP_028841555.1

69. 3,4-Dihydroxy-2-butanone-4-phosphate synthase (DB4PS), EC 4.1.99.12
   D-Ribulose 5-phosphate => 3,4-dihydroxy-2-butanone 4-phosphate + Formate + H+  (cytosol)
   Genes: WP_028840943.1

70. Riboflavin synthase (RBFSa), EC 2.5.1.78
   4-(1-D-Ribitylamino)-5-aminouracil + 3,4-dihydroxy-2-butanone 4-phosphate => 6,7-Dimethyl-8-(1-D-ribityl)lumazine + 2 H2O + Phosphate  (cytosol)
   Genes: WP_028841120.1 or (WP_028840882.1 and WP_028841120.1)

71. Riboflavin synthase (RBFSb), EC 2.5.1.9
   2 6,7-Dimethyl-8-(1-D-ribityl)lumazine => 4-(1-D-Ribitylamino)-5-aminouracil + Riboflavin  (cytosol)
   Genes: WP_028840882.1 or WP_028841120.1 or (WP_028840882.1 and WP_028841120.1)

72. Riboflavin kinase (RBFK), EC 2.7.1.26
   ATP + Riboflavin => ADP + FMN + H+  (cytosol)
   Genes: WP_038041611.1

73. FMN adenylyltransferase (FMNAT), EC 2.7.7.2
   ATP + FMN + H+ => FAD + Diphosphate  (cytosol)
   Genes: WP_038041611.1

74. Erythrose 4-phosphate dehydrogenase (E4PD), EC 1.2.1.72
   D-Erythrose 4-phosphate + H2O + NAD+ <=> 4-Phospho-D-erythronate + 2 H+ + NADH  (cytosol)
   Genes: WP_028841224.1

75. Erythronate 4-phosphate (4per) dehydrogenase (PERD), EC 1.1.1.290
   4-Phospho-D-erythronate + NAD+ <=> H+ + NADH + 2-Oxo-3-hydroxy-4-phosphobutanoate  (cytosol)

76. GDP diphosphokinase (GDPDPK), EC 2.7.6.5
   ATP + GDP => AMP + H+ + Guanosine 3',5'-bis(diphosphate)  (cytosol)
   Genes: WP_028840538.1

77. Guanosine-3',5'-bis(diphosphate) 3'-diphosphatase (PPGPPDP), EC 3.1.7.2
   H2O + Guanosine 3',5'-bis(diphosphate) => GDP + Diphosphate  (cytosol)
   Genes: WP_028840544.1

78. Glutathione oxidoreductase (GTHOr), EC 1.8.1.7
   Oxidized glutathione + H+ + NADPH <=> 2 Reduced glutathione + NADP+  (cytosol)

79. GTP cyclohydrolase I (GTPCI), EC 3.5.4.16
   GTP + H2O => 2-Amino-4-hydroxy-6-(erythro-1,2,3-trihydroxypropyl)dihydropteridine triphosphate + Formate + H+  (cytosol)
   Genes: WP_028841240.1 or WP_038041847.1

80. Dihydroneopterin triphosphate pyrophosphatase (DNTPPA), EC 3.6.1.67
   2-Amino-4-hydroxy-6-(erythro-1,2,3-trihydroxypropyl)dihydropteridine triphosphate + H2O => Dihydroneopterin monophosphate + H+ + Diphosphate  (cytosol)
   Genes: WP_028841692.1 or WP_083960803.1

81. Dihydroneopterin monophosphate dephosphorylase (DNMPPA), EC 3.6.1.-
   Dihydroneopterin monophosphate + H2O => Dihydroneopterin + Phosphate  (cytosol)
   Genes: WP_083960803.1

82. GTP cyclohydrolase II (25drapp) (GTPCII2), EC 3.5.4.25
   GTP + 3 H2O => 2,5-Diamino-6-(ribosylamino)-4-(3H)-pyrimidinone 5'-phosphate + Formate + 2 H+ + Diphosphate  (cytosol)
   Genes: WP_028840943.1

83. Diaminohydroxyphosphoribosylaminopryrimidine deaminase (25drapp) (DHPPDA2), EC 3.5.4.26
   2,5-Diamino-6-(ribosylamino)-4-(3H)-pyrimidinone 5'-phosphate + H+ + H2O => 5-Amino-6-(5'-phosphoribosylamino)uracil + Ammonium  (cytosol)

84. 5-amino-6-(5-phosphoribosylamino)uracil reductase (APRAUR), EC 1.1.1.193
   5-Amino-6-(5'-phosphoribosylamino)uracil + H+ + NADPH => 5-Amino-6-(5'-phosphoribitylamino)uracil + NADP+  (cytosol)
   Genes: WP_051173113.1

85. Pyrimidine phosphatase (PMDPHT), EC 3.1.3.-
   5-Amino-6-(5'-phosphoribitylamino)uracil + H2O => 4-(1-D-Ribitylamino)-5-aminouracil + Phosphate  (cytosol)

86. GTP diphosphokinase (GTPDPK), EC 2.7.6.5
   ATP + GTP => AMP + Guanosine 3'-diphosphate 5'-triphosphate + H+  (cytosol)
   Genes: WP_028840538.1

87. Guanosine 3'-diphosphate 5'-triphosphate 3'-diphosphatase (GDPTPDP), EC 3.1.7.2
   Guanosine 3'-diphosphate 5'-triphosphate + H2O => GTP + Diphosphate  (cytosol)
   Genes: WP_028840544.1

88. Guanosine-5'-triphosphate,3'-diphosphate diphosphatase (GTPDPDP), EC 3.6.1.40
   Guanosine 3'-diphosphate 5'-triphosphate + H2O => H+ + Phosphate + Guanosine 3',5'-bis(diphosphate)  (cytosol)
   Genes: WP_028841711.1

89. Hydroxyethylthiazole kinase (HETZK), EC 2.7.1.50
   4-Methyl-5-(2-hydroxyethyl)-thiazole + ATP => 4-Methyl-5-(2-phosphoethyl)-thiazole + ADP + H+  (cytosol)

90. Hydroxymethylpyrimidine kinase (ATP) (HMPK1), EC 2.7.1.49
   4-Amino-5-hydroxymethyl-2-methylpyrimidine + ATP => 4-Amino-2-methyl-5-phosphomethylpyrimidine + ADP + H+  (cytosol)
   Genes: WP_028841023.1

91. 3-methyl-2-oxobutanoate hydroxymethyltransferase (MOHMT), EC 2.1.2.11
   3-Methyl-2-oxobutanoate + H2O + 5,10-Methylenetetrahydrofolate => 2-Dehydropantoate + 5,6,7,8-Tetrahydrofolate  (cytosol)
   Genes: WP_028841093.1

92. 2-dehydropantoate 2-reductase (DPR), EC 1.1.1.169
   2-Dehydropantoate + H+ + NADPH => NADP+ + (R)-Pantoate  (cytosol)
   Genes: WP_028840736.1 or WP_028841686.1

93. NAD diphosphatase (NADDP), EC 3.6.1.9
   H2O + NAD+ => AMP + 2 H+ + NMN  (cytosol)
   Genes: WP_083960802.1

94. NAD kinase (NADK), EC 2.7.1.23
   ATP + NAD+ => ADP + H+ + NADP+  (cytosol)
   Genes: WP_051173202.1

95. NAD synthase (nh3) (NADS1), EC 6.3.1.5
   ATP + Deamino-NAD+ + Ammonium => AMP + H+ + NAD+ + Diphosphate  (cytosol)
   Genes: WP_028841004.1

96. Nicotinamidase (NNAM), EC 3.5.1.19
   H2O + Nicotinamide => Nicotinate + Ammonium  (cytosol)